L-lysine biosynthesis via DAP pathway in Aspergillus versicolor CBS 583.65

Class: Amino-acid biosynthesis. Proteins placed by automatic annotation (unreviewed entries).

Sub-pathway: LL-2,6-diaminopimelate from (S)-tetrahydrodipicolinate (succinylase route)
Step 3 of 3: succinyl-diaminopimelate desuccinylase (EC 3.5.1.18). Genes: ASPVEDRAFT_46895 (A0A1L9Q1R0)
  N-succinyl-(2S,6S)-2,6-diaminopimelate + H2O = (2S,6S)-2,6-diaminopimelate + succinate [RHEA:22608]
